Carbohydrate-active enzymes of one genome, by CAZy family (JGI protein ids).
Glycoside Hydrolases (GH) in 180 proteins; GlycosylTransferases (GT) in 84 proteins; Polysaccharide Lyases (PL) in 8 proteins; Carbohydrate Esterases (CE) in 17 proteins; Auxiliary Activitys (AA) in 56 proteins; Carbohydrate-Binding Modules (CBM) in 25 proteins

GH1 (4): 853699; 793085; 195884; 823062
GH2 (2): 934087; 528054
GH3 (14): 797651; 812191; 789703; 780491; 699951; 894677; 432922; 905888; 478639; 106068; 794421; 909521; 258698; 859290
GH5 (10): 179811; 275216; 866325; 942553; 14958; 841695; 887367; 349224; 890199; 858526
GH6 (1): 846085
GH7 (1): 180342
GH10 (1): 905328
GH12 (3): 281590; 849446; 850987
GH13 (2): 372720; 906690
GH13+GH133 (1): 487523
GH15 (1): 249922
GH15+CBM20 (1): 886899
GH16 (18): 890994; 925297; 806986; 886041; 98828; 888082; 907176; 765137; 887731; 231740; 136465; 795460; 711274; 4114; 844839; 160151; 761278; 159435
GH17 (6): 848154; 885690; 852591; 461360; 913446; 532613
GH18 (7): 772583; 788279; 842958; 528349; 848416; 237483; 891161
GH20 (2): 913273; 909900
GH27 (1): 913856
GH28 (5): 117873; 681663; 779856; 34356; 932879
GH29 (1): 910108
GH31 (7): 398305; 559535; 821526; 886418; 781898; 905021; 933594
GH32 (2): 796837; 841310
GH35 (2): 9669; 591846
GH36 (1): 876072
GH37 (2): 917215; 885169
GH38 (1): 862832
GH43 (8): 913089; 891108; 899931; 828591; 887970; 906420; 141250; 567561
GH43+CBM35 (1): 869052
GH43+CBM91 (1): 781390
GH45 (2): 926184; 783294
GH47 (9): 367574; 913322; 936366; 876653; 791354; 782686; 704320; 788116; 905205
GH51 (2): 910675; 137543
GH53 (2): 701292; 248115
GH55 (3): 240444; 905638; 908932
GH63 (1): 836628
GH64 (1): 933732
GH71 (3): 869177; 576384; 596045
GH72 (3): 863754; 868690; 888988
GH72+CBM43 (1): 883128
GH76 (5): 784059; 788471; 898926; 28652; 845130
GH78 (3): 926857; 928391; 780406
GH79 (4): 571266; 74410; 798260; 20839
GH81 (1): 788552
GH89 (1): 162236
GH92 (6): 782420; 865033; 238040; 400732; 849250; 146821
GH93 (2): 889954; 849533
GH105 (3): 611638; 792746; 912200
GH115 (1): 890841
GH125 (2): 144205; 611737
GH128 (2): 791174; 889132
GH131 (2): 890763; 931303
GH132 (1): 610634
GH142 (1): 912463
GH152+GH2 (1): 891310
GH154 (1): 889964
GHnc (7): 794180; 796959; 572610; 907869; 780357; 793923; 866802
GT1 (5): 786122; 874471; 847056; 791973; 894217
GT2 (15): 934301; 883710; 797427; 913791; 941065; 907641; 429706; 782640; 913742; 893066; 35078; 791931; 842218; 787416; 845306
GT3 (1): 841344
GT4 (4): 867356; 786537; 197411; 305911
GT8 (4): 905016; 335802; 845016; 559591
GT15 (3): 865192; 788831; 841221
GT20 (3): 888818; 889152; 863476
GT21 (1): 333347
GT22 (4): 786251; 862703; 875494; 555219
GT24 (1): 228399
GT32 (2): 873433; 169704
GT33 (1): 258982
GT34 (3): 67336; 784179; 842360
GT35 (1): 785695
GT39 (3): 781068; 879504; 412708
GT41 (1): 785677
GT48 (1): 941656
GT50 (1): 909012
GT57 (2): 794157; 786504
GT58 (1): 790812
GT59 (1): 887697
GT62 (3): 888991; 611167; 51096
GT66 (1): 787547
GT69 (2): 239591; 933828
GT76 (1): 889916
GT90 (3): 269618; 780794; 789064
GTnc (16): 845076; 825024; 783367; 579057; 426871; 124159; 331917; 926679; 9131; 160048; 859840; 848222; 117596; 695099; 388443; 67762
PL1 (3): 528143; 59418; 795594
PL3 (3): 382175; 138254; 790297
PL4 (2): 380678; 824050
CE1 (2): 169918; 895266
CE5 (4): 788449; 181557; 890644; 240894
CE8 (3): 195421; 382308; 34324
CE9 (2): 407971; 784708
CE12 (2): 390883; 912534
CE16 (3): 797542; 844831; 931745
AA1 (13): 797150; 696918; 890682; 826035; 905655; 865446; 617530; 913083; 27945; 783404; 116559; 886042; 652153
AA2 (4): 528345; 135826; 625399; 889644
AA3 (14): 887256; 831819; 202798; 774580; 191979; 816603; 688286; 895044; 170181; 570356; 909201; 559170; 912850; 625404
AA4 (1): 36058
AA5 (2): 890670; 4415
AA6 (1): 793232
AA8+AA3 (2): 814288; 781414
AA9 (7): 794768; 891024; 797403; 788681; 296906; 657212; 149555
AA9+CBM1 (2): 486760; 281141
AA11 (4): 794607; 317733; 240135; 460627
AA16 (1): 842891
CBM18+AA1 (1): 790429
CBM18+CBM18 (1): 694976
CBM18+CBM18+AA7 (1): 115544
CBM18+CBM18+CBM18 (1): 44907
CBM18+CBM18+CBM18+AA5 (1): 796261
CBM18+CBM18+CBM18+CBM18+CBM18+CBM18+CBM18+CBM18+CBM18+CBM18+CBM18+CBM18+CBM18+CBM18+CBM18 (1): 941654
CBM18+CE4+CBM18+CBM18 (1): 794969
CBM18+GH16 (1): 780199
CBM21 (1): 393183
CBM48 (1): 842278
CBM48+GH13 (1): 689334
CBM50 (1): 163185
CBM50+CBM50+CBM50 (1): 764582
CBM52 (3): 927966; 552134; 480781
CBM63 (2): 828993; 796546
CBMnc (1): 792526

Name of this entry: Phyllosticta citricarpa CBS 131864 v1.0 (Pcit131864).